Organism: Gallus gallus

Inferred computationally, by protein orthology, from the curated human pathway; names of forms and residue numbers follow that pathway's proteins.

Steps, following the curated links (steps without a link are placed after those that make their inputs):

Step 1. NLRP1 senses MDP
Inputs: CARD8(1-1473) + MDP
Outputs: MDP:NLRP1
Location: cytosol
Where:
  MDP = muramyl dipeptide
  MDP:NLRP1 = complex of CARD8(1-1473), MDP
PMID: 17349957
Followed by: step 2

Step 2. MDP:NLRP1 binds ATP
Inputs: ATP + MDP:NLRP1
Outputs: MDP:NLRP1:ATP
Location: cytosol
Where:
  MDP:NLRP1:ATP = complex of ATP, MDP:NLRP1
PMID: 17349957
Followed by: step 3

Step 3. NLRP1 oligomerizes
Inputs: MDP:NLRP1:ATP
Outputs: MDP:NLRP1:ATP oligomer
Location: cytosol
PMID: 17349957

Step 4. Bcl-2 and Bcl-XL bind NLRP1
Inputs: CARD8(1-1473) [cytosol] + Bcl-2/Bcl-X(L) [mitochondrial outer membrane]
Outputs: Bcl-2/Bcl-X(L):NLRP1 [mitochondrial outer membrane]
Where:
  Bcl-2/Bcl-X(L) = any of BCL2, BCL2L1
  Bcl-2/Bcl-X(L):NLRP1 = complex of CARD8(1-1473), Bcl-2/Bcl-X(L)
PMID: 17418785

Participating genes (3): BCL2, BCL2L1, CARD8

Name of the pathway: The NLRP1 inflammasome
Reactome R-GGA-844455

Parent pathway: Inflammasomes

PMID: 17349957, 12191486, 16429160, 17850338